Organism: Singulisphaera acidiphila DSM 18658. Proteins placed by automatic annotation (unreviewed entries).

Sub-pathway: UDP-alpha-D-glucuronate from UDP-alpha-D-glucose
Step 1 of 1: UDP-glucose 6-dehydrogenase (EC 1.1.1.22). Genes: Sinac_0213 (L0D5G1)
  UDP-alpha-D-glucose + 2 NAD(+) + H2O = UDP-alpha-D-glucuronate + 2 NADH + 3 H(+) [RHEA:23596]

Pathway: UDP-alpha-D-glucuronate biosynthesis (nucleotide-sugar biosynthesis) in Singulisphaera acidiphila DSM 18658.
